Adenosylcobalamin biosynthesis in Propionibacterium freudenreichii subsp. shermanii CIRM-BIA1

Class: Cofactor biosynthesis. Proteins placed by automatic annotation (unreviewed entries).

Sub-pathway: cob(II)yrinate a,c-diamide from precorrin-2 (aerobic route)
Step 9 of 10: hydrogenobyrinic acid a,c-diamide synthase (glutamine-hydrolyzing) (EC 6.3.5.9). Genes: cbiA (PFREUD_12220, D7GDY1)
  hydrogenobyrinate + 2 L-glutamine + 2 ATP + 2 H2O = hydrogenobyrinate a,c-diamide + 2 L-glutamate + 2 ADP + 2 phosphate + 2 H(+) [RHEA:12544]

Sub-pathway: cob(II)yrinate a,c-diamide from sirohydrochlorin (anaerobic route)
Step 2 of 10: cobalt-factor II C(20)-methyltransferase (EC 2.1.1.151). Genes: cbiL (PFREUD_07680, D7GCN8)
  Co-precorrin-2 + S-adenosyl-L-methionine = Co-precorrin-3 + S-adenosyl-L-homocysteine + H(+) [RHEA:17997]
Step 6 of 10: cobalt-precorrin-5B (C(1))-methyltransferase (EC 2.1.1.195). Genes: cbiD (PFREUD_07720, D7GCP2)
  Co-precorrin-5B + S-adenosyl-L-methionine = Co-precorrin-6A + S-adenosyl-L-homocysteine [RHEA:26285]

Sub-pathway: adenosylcobalamin from cob(II)yrinate a,c-diamide
Step 2 of 7: corrinoid adenosyltransferase (EC 2.5.1.17). Genes: PFREUD_10530 (D7GDG5)
  2 cob(II)alamin + reduced [electron-transfer flavoprotein] + 2 ATP = 2 adenosylcob(III)alamin + 2 triphosphate + oxidized [electron-transfer flavoprotein] + 3 H(+) [RHEA:28671]
  2 cob(II)yrinate a,c diamide + reduced [electron-transfer flavoprotein] + 2 ATP = 2 adenosylcob(III)yrinate a,c-diamide + 2 triphosphate + oxidized [electron-transfer flavoprotein] + 3 H(+) [RHEA:11528]
Step 5 of 7: adenosylcobinamide-phosphate guanylyltransferase (EC 2.7.7.62); adenosylcobinamide kinase (EC 2.7.1.156). Genes: cobU (PFREUD_12230, D7GDY2)
  adenosylcob(III)inamide phosphate + GTP + H(+) = adenosylcob(III)inamide-GDP + diphosphate [RHEA:22712]
  adenosylcob(III)inamide + ATP = adenosylcob(III)inamide phosphate + ADP + H(+) [RHEA:15769]
  adenosylcob(III)inamide + GTP = adenosylcob(III)inamide phosphate + GDP + H(+) [RHEA:15765]
Step 7 of 7: adenosylcobinamide-GDP ribazoletransferase (EC 2.7.8.26). Genes: cobS (PFREUD_12240, D7GDY3)
  alpha-ribazole 5'-phosphate + adenosylcob(III)inamide-GDP = adenosylcob(III)alamin 5'-phosphate + GMP + H(+) [RHEA:23560]
  alpha-ribazole + adenosylcob(III)inamide-GDP = adenosylcob(III)alamin + GMP + H(+) [RHEA:16049]

Not placed at a step:
Other members. Genes: cbiE (PFREUD_07700, D7GCP0), cbiC (PFREUD_07730, D7GCP3), cbiT (PFREUD_07750, D7GCP5), CbiJ (PFREUD_07760, D7GCP6), cbiB (PFREUD_12190, D7GDX8), cbiP (PFREUD_12200, D7GDX9)
